Zeatin biosynthesis in Aspergillus flavus (strain ATCC 200026 / FGSC A1120 / NRRL 3357 / JCM 12722 / SRRC 167)
Subsystem of Path2Models BMID000000140753, a genome-scale metabolic model of Aspergillus flavus (strain ATCC 200026 / FGSC A1120 / NRRL 3357 / JCM 12722 / SRRC 167). It holds 1 reaction and 1 gene.
The model assigns no subsystems; reactions are grouped by the KEGG pathway of their KEGG reaction, so a group may be only a fragment of its pathway. Arrows are two-way because the pipeline did not curate directions.

reaction | equation | compartment | EC | gene rule | PMID
MNXR59223_i: delta2-isopentenyl-diphosphate:tRNA isopentenyltransferase | Dimethylallyl diphosphate + polynucleotide <-> diphosphate(3-) + tRNA containing 6-isopentenyladenosine | intracellular | 2.5.1.75, 2.5.1.8 | AFLA_054910 | -